ABC transporters - Thermocoleostomius sinensis
KEGG pathway tsin02010
Organism: Thermocoleostomius sinensis (Prokaryotes > Bacteria > Cyanobacteriota > Thermocoleostomius)
Derived from the reference map by orthology, which does not show that the pathway is active here.
Class: Environmental Information Processing > Membrane transport

The ATP-binding cassette (ABC) transporters form one of the largest known protein families, and are widespread in bacteria, archaea, and eukaryotes. They couple ATP hydrolysis to active transport of a wide variety of substrates such as ions, sugars, lipids, sterols, peptides, proteins, and drugs. The structure of a prokaryotic ABC transporter usually consists of three components; typically two integral membrane proteins each having six transmembrane segments, two peripheral proteins that bind and hydrolyze ATP, and a periplasmic (or lipoprotein) substrate-binding protein. Many of the genes for the three components form operons as in fact observed in many bacterial and archaeal genomes. On the other hand, in a typical eukaryotic ABC transporter, the membrane spanning protein and the ATP-binding protein are fused, forming a multi-domain protein with the membrane-spanning domain (MSD) and the nucleotide-binding domain (NBD).

Interactions and regulation (reference wiring, genes placed by orthology)
  Sulfate/Thiosulfate is linked to the complex of OXH18_05870 [cysA] + cysW + cysT (relation type not given).
  Orthophosphate is linked to the complex of pstB + pstA + pstC + pstS group (pstS, OXH18_20925 [pstS], OXH18_20940 [pstS], OXH18_20975 [pstS], OXH18_20980 [pstS]) (relation type not given).
  HCO3- is linked to the complex of OXH18_23300 [cmpD] + OXH18_23305 [cmpC] + ntrB + OXH18_23315 [cmpA] (relation type not given).
  Nitrate/Nitrite/Cyanate is linked to the complex of OXH18_11985 [nrtD] + OXH18_11980 [nrtC]/OXH18_20455 [nrtC] + ntrB + OXH18_11970 [nrtA]/OXH18_20460 [nrtA] (relation type not given).
  L-Glutamine is linked to OXH18_02585 [glnH]/OXH18_02925 [glnH] (relation type not given).
  Orthophosphoric monoester is linked to the complex of OXH18_23775 [phnC] + OXH18_23770 [phnE] + OXH18_23780 [phnD] (relation type not given).
  Lipopolysaccharide is linked to the complex of OXH18_03285 [wzt]/OXH18_25010 [wzt] + OXH18_03280 [wzm]/OXH18_25005 [wzm] (relation type not given).
  Lipo-oligosaccharide is linked to the complex of OXH18_05165 [nodI] + OXH18_05170 [nodJ] (relation type not given).
  Spermidine/Putrescine is linked to the complex of OXH18_09185 [potA]/OXH18_19610 [potA] + OXH18_09200 [potB]/OXH18_19315 [potB] + OXH18_09205 [potC]/OXH18_19605 [potC] + OXH18_09190 [potD]/OXH18_09195 [potD] (relation type not given).
  Fe3+ is linked to the complex of OXH18_08970 [afuC]/OXH18_21995 [afuC] + OXH18_08975 [afuB]/OXH18_22000 [afuB] + OXH18_08995 [afuA]/OXH18_21990 [afuA] (relation type not given).
  Molybdate is linked to the complex of OXH18_14740 [modC] + modB + modA (relation type not given).
  L-Cystine is linked to OXH18_02590 [tcyB] (relation type not given).
  L-Amino acid is linked to the complex of OXH18_11520 [aapP] + OXH18_11515 [aapM] + OXH18_11510 [aapQ] + OXH18_11505 [aapJ] (relation type not given).
  L-Arginine/L-Lysine/L-Histidine is linked to OXH18_06925 [bgtA] (relation type not given).
  L-Arginine/L-Lysine/L-Histidine is linked to the complex of OXH18_19590 [artP] + OXH18_19580 [artQ] + OXH18_19575 [artR] (relation type not given).
  Lipopolysaccharide is linked to the complex of lptB + OXH18_00925 [lptG] (relation type not given).
  Maltose/Maltodextrin is linked to OXH18_17670 [msmX]/OXH18_21505 [msmX]/OXH18_24855 [msmX] (relation type not given).
  Betaine/Choline/L-Proline is linked to the complex of OXH18_02605 [opuA] + OXH18_20200 [opuBD]/OXH18_20210 [opuBD] + OXH18_02600 [opuC] (relation type not given).
  Galactose oligosaccharide/Cyclomaltodextrin/Maltodextrin is linked to OXH18_17670 [msmX]/OXH18_21505 [msmX]/OXH18_24855 [msmX] (relation type not given).
  L-Valine/L-Leucine/L-Isoleucine is linked to OXH18_05265 [livK]/OXH18_05270 [livK] (relation type not given).
  Melibiose/Raffinose/Isomaltotriose is linked to OXH18_17670 [msmX]/OXH18_21505 [msmX]/OXH18_24855 [msmX] (relation type not given).
  Mannitol/D-Sorbitol is linked to OXH18_17670 [msmX]/OXH18_21505 [msmX]/OXH18_24855 [msmX] (relation type not given).
  Glycine/L-Alanine/L-Glutamine is linked to the complex of OXH18_08085 [natE] + OXH18_23755 [natA] + OXH18_00200 [natD] + OXH18_23760 [natC] + OXH18_11750 [natB]/OXH18_12020 [natB] (relation type not given).
  Urea is linked to the complex of urtE + urtD + urtC + OXH18_11415 [urtB] + urtA (relation type not given).
  Sucrose/Maltose/alpha,alpha-Trehalose is linked to OXH18_17670 [msmX]/OXH18_21505 [msmX]/OXH18_24855 [msmX] (relation type not given).
  alpha,alpha-Trehalose/Maltose is linked to the complex of OXH18_17665 [thuG] + OXH18_17660 [thuF] + OXH18_17655 [thuE] (relation type not given).
  Cellobiose is linked to OXH18_17670 [msmX]/OXH18_21505 [msmX]/OXH18_24855 [msmX] (relation type not given).
  Chitobiose is linked to the complex of OXH18_12065 [chiG] + OXH18_12610 [chiF] + OXH18_24920 [chiE] (relation type not given).
  alpha-1,5-L-Arabinobiose/alpha-1,5-L-Arabinotriose/alpha-1,5-L-Arabinotetraose is linked to OXH18_17670 [msmX]/OXH18_21505 [msmX]/OXH18_24855 [msmX] (relation type not given).
  Chitobiose is linked to OXH18_17670 [msmX]/OXH18_21505 [msmX]/OXH18_24855 [msmX] (relation type not given).
  Phospholipid is linked to the complex of OXH18_08235 [mlaF]/OXH18_18715 [mlaF] + OXH18_02360 [mlaE]/OXH18_20050 [mlaE] + OXH18_08230 [mlaD]/OXH18_18720 [mlaD] (relation type not given).
  D-Glucose/D-Mannose is linked to OXH18_17670 [msmX]/OXH18_21505 [msmX]/OXH18_24855 [msmX] (relation type not given).
  Adenosine/Inosine/Uridine is linked to the complex of OXH18_10745 [bmpA] + OXH18_10735 [nupC] + OXH18_10725 [nupA] + OXH18_10740 [nupB] (relation type not given).
  Zinc cation is linked to the complex of OXH18_13660 [znuC] + OXH18_13655 [znuB] + OXH18_13665 [znuA] (relation type not given).
  D-Xylose is linked to the complex of OXH18_24315 [xylG] + OXH18_24320 [xylH] + OXH18_24310 [xylF] (relation type not given).
  Cobalt ion is linked to the complex of cbiQ + cbiM + OXH18_14240 [cbiO] (relation type not given).
  Nickel is linked to the complex of cbiQ + cbiM + OXH18_14240 [cbiO] (relation type not given).
  Biotin is linked to the complex of OXH18_02640 [bioN] + OXH18_02645 [bioM] + OXH18_11925 [bioY]/OXH18_08805 [bioY] (relation type not given).
  Biotin is linked to the complex of OXH18_13130 [ecfT] + OXH18_24740 [ecfA1] + OXH18_11925 [bioY]/OXH18_08805 [bioY] + OXH18_15560 [ecfA2] (relation type not given).

Genes
  OXH18_05865: sulfate ABC transporter substrate-binding protein [K23163]
  cysT (OXH18_05860): sulfate ABC transporter permease subunit CysT [K02046]
  cysW (OXH18_05855): sulfate ABC transporter permease subunit CysW [K02047]
  OXH18_05870: TOBE-like domain-containing protein [K02045; EC 7.3.2.3]
  OXH18_11970: CmpA/NrtA family ABC transporter substrate-binding protein [K15576]
  OXH18_20460: CmpA/NrtA family ABC transporter substrate-binding protein [K15576]
  ntrB (OXH18_11975): nitrate ABC transporter permease [K15577]
  ntrB (OXH18_20465): nitrate ABC transporter permease [K15577]
  OXH18_11980: nitrate ABC transporter ATP-binding protein [K15578; EC 7.3.2.4]
  OXH18_20455: nitrate ABC transporter ATP-binding protein [K15578; EC 7.3.2.4]
  OXH18_11985: nitrate ABC transporter ATP-binding protein [K15579]
  OXH18_23315: CmpA/NrtA family ABC transporter substrate-binding protein [K11950]
  ntrB (OXH18_23310): nitrate ABC transporter permease [K11951]
  OXH18_23305: nitrate ABC transporter ATP-binding protein [K11952; EC 7.3.2.-]
  OXH18_23300: nitrate ABC transporter ATP-binding protein [K11953; EC 7.3.2.-]
  modA (OXH18_14730): molybdate ABC transporter substrate-binding protein [K02020]
  modB (OXH18_14735): molybdate ABC transporter permease subunit [K02018]
  OXH18_14740: sulfate/molybdate ABC transporter ATP-binding protein [K02017; EC 7.3.2.5]
  OXH18_08995: Fe(3+) ABC transporter substrate-binding protein [K02012]
  OXH18_21990: putative 2-aminoethylphosphonate ABC transporter substrate-binding protein [K02012]
  OXH18_08975: iron ABC transporter permease [K02011]
  OXH18_22000: putative 2-aminoethylphosphonate ABC transporter permease subunit [K02011]
  OXH18_08970: ABC transporter ATP-binding protein [K02010; EC 7.2.2.7]
  OXH18_21995: putative 2-aminoethylphosphonate ABC transporter ATP-binding protein [K02010; EC 7.2.2.7]
  OXH18_09190: spermidine/putrescine ABC transporter substrate-binding protein [K11069]
  OXH18_09195: spermidine/putrescine ABC transporter substrate-binding protein [K11069]
  OXH18_09205: ABC transporter permease [K11070]
  OXH18_19605: ABC transporter permease [K11070]
  OXH18_09200: ABC transporter permease [K11071]
  OXH18_19315: ABC transporter permease [K11071]
  OXH18_09185: ABC transporter ATP-binding protein [K11072; EC 7.6.2.11]
  OXH18_19610: ABC transporter ATP-binding protein [K11072; EC 7.6.2.11]
  OXH18_02600: quaternary ammonium transporter [K05845]
  OXH18_20200: ABC transporter permease [K05846]
  OXH18_20210: ABC transporter permease [K05846]
  OXH18_02605: ABC transporter ATP-binding protein [K05847; EC 7.6.2.9]
  OXH18_17670: ABC transporter ATP-binding protein [K10112; EC 7.5.2.-]
  OXH18_21505: ABC transporter ATP-binding protein [K10112; EC 7.5.2.-]
  OXH18_24855: ABC transporter ATP-binding protein [K10112; EC 7.5.2.-]
  OXH18_17655: ABC transporter substrate-binding protein [K10236]
  OXH18_17660: sugar ABC transporter permease [K10237]
  OXH18_17665: carbohydrate ABC transporter permease [K10238]
  OXH18_24920: sugar ABC transporter substrate-binding protein [K17244]
  OXH18_12610: sugar ABC transporter permease [K17245]
  OXH18_12065: carbohydrate ABC transporter permease [K17246]
  OXH18_08230: MlaD family protein [K02067]
  OXH18_18720: MlaD family protein [K02067]
  OXH18_02360: MlaE family lipid ABC transporter permease subunit [K02066]
  OXH18_20050: MlaE family lipid ABC transporter permease subunit [K02066]
  OXH18_08235: ABC transporter ATP-binding protein [K02065]
  OXH18_18715: ABC transporter ATP-binding protein [K02065]
  OXH18_10745: BMP family ABC transporter substrate-binding protein [K07335]
  OXH18_10740: ABC transporter permease [K23535]
  OXH18_10735: ABC transporter permease [K23536]
  OXH18_10725: ABC transporter ATP-binding protein [K23537]
  OXH18_24310: sugar ABC transporter substrate-binding protein [K10543]
  OXH18_24320: inner-membrane translocator [K10544]
  OXH18_24315: ATP-binding cassette domain-containing protein [K10545; EC 7.5.2.10]
  pstS (OXH18_20920): phosphate ABC transporter substrate-binding protein PstS [K02040]
  OXH18_20925: phosphate ABC transporter substrate-binding protein [K02040]
  OXH18_20940: PstS family phosphate ABC transporter substrate-binding protein [K02040]
  OXH18_20975: PstS family phosphate ABC transporter substrate-binding protein [K02040]
  OXH18_20980: PstS family phosphate ABC transporter substrate-binding protein [K02040]
  pstS (OXH18_22545): phosphate ABC transporter substrate-binding protein PstS [K02040]
  pstC (OXH18_20915): phosphate ABC transporter permease subunit PstC [K02037]
  pstC (OXH18_20970): phosphate ABC transporter permease subunit PstC [K02037]
  pstA (OXH18_20910): phosphate ABC transporter permease PstA [K02038]
  pstA (OXH18_20965): phosphate ABC transporter permease PstA [K02038]
  pstB (OXH18_20905): phosphate ABC transporter ATP-binding protein PstB [K02036; EC 7.3.2.1]
  pstB (OXH18_20960): phosphate ABC transporter ATP-binding protein PstB [K02036; EC 7.3.2.1]
  OXH18_23780: putative selenate ABC transporter substrate-binding protein [K02044]
  OXH18_23770: ABC transporter permease subunit [K02042]
  OXH18_23775: phosphonate ABC transporter ATP-binding protein [K02041; EC 7.3.2.2]
  OXH18_02585: basic amino acid ABC transporter substrate-binding protein [K10036]
  OXH18_02925: basic amino acid ABC transporter substrate-binding protein [K10036]
  OXH18_11505: amino acid ABC transporter substrate-binding protein [K09969]
  OXH18_11510: ABC transporter permease subunit [K09970]
  OXH18_11515: amino acid ABC transporter permease [K09971]
  OXH18_11520: amino acid ABC transporter ATP-binding protein [K09972; EC 7.4.2.1]
  OXH18_02590: amino acid ABC transporter permease [K10009]
  OXH18_06925: amino acid ABC transporter ATP-binding protein [K17063; EC 7.4.2.1]
  OXH18_19590: transporter substrate-binding domain-containing protein [K23059]
  OXH18_19580: amino acid ABC transporter permease [K17077]
  OXH18_19575: amino acid ABC transporter ATP-binding protein [K23060; EC 7.4.2.1]
  OXH18_05265: ABC transporter substrate-binding protein [K01999]
  OXH18_05270: ABC transporter substrate-binding protein [K01999]
  OXH18_11750: ABC transporter substrate-binding protein [K11954]
  OXH18_12020: ABC transporter substrate-binding protein [K11954]
  OXH18_23760: branched-chain amino acid ABC transporter permease [K11955]
  OXH18_00200: branched-chain amino acid ABC transporter permease [K11956]
  OXH18_23755: ABC transporter ATP-binding protein [K11957]
  OXH18_08085: ABC transporter ATP-binding protein [K11958]
  urtA (OXH18_11410): urea ABC transporter substrate-binding protein [K11959]
  OXH18_11415: branched-chain amino acid ABC transporter permease [K11960]
  urtC (OXH18_11420): urea ABC transporter permease subunit UrtC [K11961]
  urtD (OXH18_11425): urea ABC transporter ATP-binding protein UrtD [K11962]
  urtE (OXH18_11430): urea ABC transporter ATP-binding subunit UrtE [K11963]
  OXH18_13665: zinc ABC transporter substrate-binding protein [K09815]
  OXH18_13655: metal ABC transporter permease [K09816]
  OXH18_13660: metal ABC transporter ATP-binding protein [K09817; EC 7.2.2.20]
  cbiM (OXH18_14230): cobalt transporter CbiM [K02007]
  cbiQ (OXH18_14235): cobalt ECF transporter T component CbiQ [K02008]
  OXH18_14240: energy-coupling factor ABC transporter ATP-binding protein [K02006]
  OXH18_14225: carboxypeptidase-like regulatory domain-containing protein [K16915]
  OXH18_11925: biotin transporter BioY [K03523]
  OXH18_08805: biotin transporter BioY [K03523]
  OXH18_02640: energy-coupling factor transporter transmembrane protein EcfT [K16783]
  OXH18_02645: ABC transporter ATP-binding protein [K16784; EC 7.6.2.-]
  OXH18_13130: energy-coupling factor transporter transmembrane protein EcfT [K16785]
  OXH18_24740: energy-coupling factor ABC transporter ATP-binding protein [K16786; EC 7.-.-.-]
  OXH18_15560: energy-coupling factor ABC transporter ATP-binding protein [K16787; EC 7.-.-.-]
  OXH18_03280: ABC transporter permease [K09690]
  OXH18_25005: ABC transporter permease [K09690]
  OXH18_03285: polysaccharide ABC transporter ATP-binding protein [K09691; EC 7.5.2.14]
  OXH18_25010: ABC transporter ATP-binding protein [K09691; EC 7.5.2.14]
  OXH18_05170: ABC transporter permease [K09694]
  OXH18_05165: ABC transporter ATP-binding protein [K09695]
  OXH18_00925: LptF/LptG family permease [K11720]
  lptB (OXH18_00930): LPS export ABC transporter ATP-binding protein [K06861; EC 7.5.2.5]
  OXH18_02145: ABC transporter permease [K09811]
  ftsE (OXH18_12025): cell division ATP-binding protein FtsE [K09812]
  OXH18_14420: ABC transporter ATP-binding protein [K11085; EC 7.5.2.6]
  OXH18_12485: ABC transporter ATP-binding protein [K11085; EC 7.5.2.6]
  OXH18_18595: ABC transporter ATP-binding protein [K11085; EC 7.5.2.6]
  OXH18_21235: ATP-binding cassette domain-containing protein [K11085; EC 7.5.2.6]
  OXH18_22085: ABC transporter ATP-binding protein [K18889]
  OXH18_24720: ABC transporter ATP-binding protein [K18890]
  OXH18_15375: peptidase domain-containing ABC transporter [K11004]
  OXH18_00505: ABC transporter transmembrane domain-containing protein [K11004]
  OXH18_21100: peptidase domain-containing ABC transporter [K11004]
  OXH18_18935: ABC transporter ATP-binding protein/permease [K02471]
